MapMan bin: Protein biosynthesis > organelle machinery > mitochondrial ribosome > small ribosomal subunit proteome > component mtRPS18
Species: Cenchrus purpureus
Database: MapMan bin assignment (PLAZA 5.0)
Identifier: 17.7.1.2.16
Parent bin: Protein biosynthesis > organelle machinery > mitochondrial ribosome > small ribosomal subunit proteome

Genes assigned to this bin (2):
- GWHGAORA016713
- GWHGAORA056514
